Organism: Paracoccus sulfuroxidans. Proteins placed by automatic annotation (unreviewed entries).

Sub-pathway: (R)-lactate from methylglyoxal
Step 2 of 2: hydroxyacylglutathione hydrolase (EC 3.1.2.6). Genes: gloB (IQ24_02983, A0A562NHX1)
  an S-(2-hydroxyacyl)glutathione + H2O = a 2-hydroxy carboxylate + glutathione + H(+) [RHEA:21864]

Pathway: methylglyoxal degradation (secondary metabolite metabolism) in Paracoccus sulfuroxidans.
